Regulon: PH01000242G0910 targets
Species: Phyllostachys heterocycla
Database: PlantRegMap
Method: promoter scan with the factor's binding motif, no further support

Genes with the motif in their promoter (916):
PH01000467G0640, PH01002122G0370, PH01001722G0270, PH01000259G0370, PH01000454G0450, PH01000561G0400, PH01001882G0190, PH01003283G0140, PH01005691G0070, PH01000327G0190, PH01000120G1450, PH01001616G0240, PH01000495G0780, PH01000089G1410, PH01001519G0020, PH01001166G0340, PH01004339G0030, PH01000062G0590, PH01000021G2210, PH01002148G0300, PH01002353G0070, PH01001350G0200, PH01000847G0590, PH01000183G0320, PH01000059G0230,
PH01003883G0100, PH01001961G0090, PH01001294G0110, PH01000997G0140, PH01006025G0020, PH01000975G0030, PH01005087G0110, PH01002143G0220, PH01000292G0060, PH01001306G0070, PH01004169G0040, PH01002687G0220, PH01002340G0260, PH01001948G0340, PH01004596G0070, PH01000353G0570, PH01001162G0190, PH01000925G0430, PH01000174G0370, PH01000130G1140, PH01001662G0300, PH01000466G0260, PH01000516G0700, PH01000038G2110, PH01000778G0350,
PH01005227G0010, PH01000163G0640, PH01003051G0090, PH01001939G0040, PH01000280G0340, PH01003574G0050, PH01000815G0340, PH01003432G0180, PH01000258G0150, PH01001271G0230, PH01000697G0240, PH01001361G0010, PH01000016G1150, PH01000193G0720, PH01000490G0360, PH01002635G0100, PH01000907G0640, PH01000397G0760, PH01000430G0360, PH01001658G0060, PH01001174G0080, PH01001201G0350, PH01000021G0300, PH01000141G0870, PH01000645G0210,
PH01007217G0030, PH01003981G0030, PH01004247G0060, PH01000262G0450, PH01000361G0560, PH01000076G1820, PH01000787G0760, PH01000436G0660, PH01002478G0010, PH01000009G0320, PH01003163G0210, PH01003800G0100, PH01000032G2610, PH01000062G0010, PH01001494G0320, PH01000002G3050, PH01002495G0210, PH01000804G0520, PH01000132G0430, PH01003638G0080, PH01001078G0680, PH01007017G0020, PH01000130G1160, PH01000645G0390, PH01000109G1530,
PH01004370G0070, PH01002002G0020, PH01000115G0530, PH01000757G0490, PH01000074G1000, PH01001543G0210, PH01000291G0280, PH01003693G0040, PH01000795G0710, PH01000018G0850, PH01000179G0300, PH01000291G0430, PH01001994G0130, PH01002789G0180, PH01003084G0110, PH01001943G0340, PH01000816G0130, PH01000001G4490, PH01000624G0460, PH01000317G0650, PH01001452G0160, PH01000191G1400, PH01002653G0280, PH01002921G0160, PH01000108G1390,
PH01000203G0670, PH01000696G0240, PH01000351G1000, PH01002958G0170, PH01002683G0190, PH01001569G0200, PH01006349G0040, PH01004060G0040, PH01001902G0090, PH01000271G0130, PH01000873G0470, PH01000683G0300, PH01001219G0060, PH01001324G0110, PH01000353G1180, PH01003978G0040, PH01000300G0220, PH01000985G0260, PH01000582G0560, PH01000386G1020, PH01000580G0700, PH01003836G0090, PH01000002G2790, PH01001339G0220, PH01002437G0140,
PH01000598G0680, PH01000801G0400, PH01006252G0010, PH01000449G0240, PH01001513G0020, PH01004624G0100, PH01002033G0310, PH01000445G0440, PH01001178G0470, PH01001372G0320, PH01001573G0050, PH01007275G0040, PH01003648G0100, PH01000050G0820, PH01000058G2010, PH01000630G0440, PH01000149G1190, PH01000015G2210, PH01001472G0070, PH01000733G0260, PH01000059G1740, PH01000603G0820, PH01000063G1850, PH01000949G0380, PH01001675G0360,
PH01001640G0010, PH01000668G0390, PH01002056G0260, PH01005255G0070, PH01000078G0480, PH01001732G0120, PH01000453G0440, PH01001267G0150, PH01002828G0290, PH01000454G0080, PH01000019G1700, PH01001817G0130, PH01001624G0300, PH01002130G0160, PH01000140G0530, PH01004763G0060, PH01000185G0540, PH01000215G0700, PH01000104G1650, PH01002063G0180, PH01001163G0160, PH01000713G0320, PH01000626G0040, PH01000474G0490, PH01003125G0200,
PH01002557G0100, PH01005796G0030, PH01000120G0880, PH01000214G1390, PH01000006G0430, PH01003558G0070, PH01000182G0480, PH01001131G0150, PH01000471G0590, PH01001542G0070, PH01006208G0020, PH01001529G0090, PH01003365G0100, PH01002043G0120, PH01002539G0120, PH01001667G0090, PH01000786G0600, PH01004805G0060, PH01000098G0490, PH01002819G0050, PH01001704G0070, PH01000011G2980, PH01000133G0910, PH01000409G0670, PH01002207G0160,
PH01001524G0030, PH01000513G0380, PH01001042G0430, PH01000087G0080, PH01001492G0110, PH01000309G0170, PH01000436G0290, PH01000011G1970, PH01000036G0130, PH01001500G0070, PH01006106G0050, PH01001154G0290, PH01000214G0410, PH01000037G0430, PH01000140G0940, PH01000229G0300, PH01000507G0150, PH01001723G0400, PH01000514G0870, PH01000786G0340, PH01000031G1740, PH01000451G0070, PH01000493G1000, PH01000430G0330, PH01000002G1400,
PH01000978G0400, PH01002452G0070, PH01000007G1740, PH01087490G0010, PH01006703G0020, PH01000564G0170, PH01004329G0080, PH01000379G0730, PH01003971G0130, PH01003361G0120, PH01000055G1030, PH01002157G0280, PH01000426G0650, PH01000095G0440, PH01003422G0200, PH01000019G2390, PH01000321G0960, PH01005503G0100, PH01000645G0400, PH01008623G0030, PH01001652G0260, PH01003629G0020, PH01003300G0120, PH01001057G0390, PH01002348G0040,
PH01000020G2230, PH01002702G0240, PH01000006G0450, PH01000851G0380, PH01000240G1100, PH01002056G0330, PH01001936G0180, PH01001646G0080, PH01000216G0660, PH01000021G0780, PH01000171G1030, PH01001744G0020, PH01001281G0090, PH01002168G0020, PH01001652G0410, PH01001138G0210, PH01001382G0100, PH01001001G0100, PH01000935G0190, PH01000714G0610, PH01000057G2030, PH01000240G1190, PH01001498G0230, PH01000906G0670, PH01000523G0830,
PH01000291G0250, PH01000198G0370, PH01000408G0250, PH01000057G2080, PH01000083G1160, PH01000411G0510, PH01001837G0170, PH01001005G0460, PH01000010G3030, PH01004090G0100, PH01002099G0080, PH01001177G0680, PH01000079G1200, PH01000102G1200, PH01000281G0740, PH01000758G0350, PH01007086G0020, PH01000244G0650, PH01002330G0330, PH01000817G0030, PH01000003G0570, PH01005468G0070, PH01005411G0070, PH01001360G0180, PH01000608G0540,
PH01000320G0610, PH01000056G1680, PH01001174G0160, PH01000084G1370, PH01000028G0900, PH01000328G0280, PH01003704G0140, PH01268105G0010, PH01001046G0350, PH01000019G1260, PH01001527G0240, PH01002971G0150, PH01000200G0830, PH01000206G0250, PH01000932G0210, PH01001883G0240, PH01000415G0040, PH01000501G0350, PH01003511G0120, PH01000188G1130, PH01000003G3180, PH01000968G0320, PH01001418G0330, PH01002010G0200, PH01000058G2000,
PH01001464G0430, PH01005400G0030, PH01001472G0200, PH01002414G0290, PH01000366G0640, PH01000034G1340, PH01000071G0710, PH01000166G1260, PH01001994G0060, PH01001555G0390, PH01006291G0060, PH01000210G0170, PH01005323G0100, PH01004004G0070, PH01000582G0720, PH01000000G6020, PH01002135G0300, PH01000066G1320, PH01000029G0710, PH01000617G0250, PH01000624G0480, PH01001064G0040, PH01001079G0110, PH01001279G0430, PH01008379G0010,
PH01001109G0630, PH01000053G2150, PH01001413G0320, PH01000414G0400, PH01000015G2160, PH01000434G0460, PH01000284G0940, PH01001427G0390, PH01001445G0220, PH01000264G0060, PH01002905G0010, PH01000405G0390, PH01000701G0030, PH01004978G0060, PH01001168G0090, PH01001907G0110, PH01000037G1230, PH01000090G1240, PH01000761G0400, PH01000299G0190, PH01000141G0120, PH01003175G0090, PH01000604G0190, PH01000012G1010, PH01003268G0030,
PH01002880G0050, PH01000591G0690, PH01003942G0010, PH01000870G0460, PH01002308G0080, PH01000058G1870, PH01000287G0920, PH01000109G0890, PH01003580G0100, PH01001609G0410, PH01081832G0010, PH01001305G0460, PH01004631G0010, PH01000402G0180, PH01000799G0530, PH01000202G0830, PH01000028G0070, PH01000346G0780, PH01000439G0020, PH01000925G0530, PH01001233G0470, PH01000300G0380, PH01245376G0010, PH01000243G1050, PH01002638G0070,
PH01003175G0130, PH01004481G0100, PH01000098G0120, PH01001878G0040, PH01000943G0520, PH01000570G0210, PH01000087G0880, PH01001134G0540, PH01001274G0130, PH01004184G0100, PH01027760G0010, PH01000283G0010, PH01000846G0040, PH01000464G0470, PH01002281G0150, PH01000949G0300, PH01001580G0440, PH01004983G0050, PH01000020G1250, PH01000131G1570, PH01000600G0470, PH01002494G0010, PH01000347G1220, PH01081018G0010, PH01000289G1080,
PH01000341G0880, PH01000527G0550, PH01000915G0320, PH01002282G0340, PH01000397G0740, PH01000041G2190, PH01003629G0080, PH01000171G1240, PH01000306G1180, PH01000159G0670, PH01000354G0430, PH01002092G0060, PH01000489G0470, PH01002625G0190, PH01002083G0200, PH01002266G0050, PH01004032G0030, PH01000743G0500, PH01003219G0040, PH01000053G0880, PH01001339G0500, PH01005162G0020, PH01005896G0050, PH01000291G0890, PH01000145G1140,
PH01001993G0380, PH01000591G0880, PH01001488G0310, PH01000708G0760, PH01002500G0170, PH01000164G0020, PH01001030G0530, PH01000465G0150, PH01000346G0510, PH01000891G0360, PH01002188G0370, PH01000803G0040, PH01000011G0550, PH01002027G0250, PH01004356G0190, PH01000584G0810, PH01002909G0090, PH01000154G0840, PH01000876G0130, PH01002898G0190, PH01003760G0060, PH01000262G1270, PH01000164G0740, PH01002648G0300, PH01000118G1400,
PH01000906G0240, PH01000115G0630, PH01002021G0090, PH01000092G0470, PH01000236G0050, PH01000156G0590, PH01000697G0030, PH01001120G0300, PH01000136G0140, PH01000974G0220, PH01000755G0170, PH01000023G2170, PH01000022G2450, PH01000817G0020, PH01000539G0390, PH01000759G0680, PH01003725G0170, PH01005133G0020, PH01002767G0210, PH01000352G1040, PH01002236G0220, PH01000082G1440, PH01000288G0160, PH01000605G0340, PH01000005G4060,
PH01000955G0460, PH01000363G1030, PH01000050G0280, PH01000963G0230, PH01002049G0230, PH01001758G0090, PH01000126G0480, PH01001484G0310, PH01000053G1640, PH01000320G0640, PH01001213G0120, PH01000071G1750, PH01000406G0320, PH01003181G0130, PH01001367G0260, PH01000241G0710, PH01000012G2690, PH01001142G0170, PH01000225G1050, PH01001639G0230, PH01001648G0190, PH01000013G1690, PH01000966G0560, PH01001429G0390, PH01002576G0110,
PH01000010G1080, PH01028191G0010, PH01001528G0270, PH01000434G0720, PH01004461G0140, PH01000022G2580, PH01000198G0670, PH01003704G0130, PH01000057G0670, PH01000262G1000, PH01000901G0300, PH01001230G0370, PH01000413G0240, PH01000591G0660, PH01001303G0100, PH01002204G0020, PH01000145G0030, PH01000046G1740, PH01002414G0090, PH01001201G0220, PH01000034G0990, PH01003507G0080, PH01001514G0390, PH01000087G1590, PH01003807G0140,
PH01001083G0160, PH01001603G0240, PH01002063G0170, PH01000122G0570, PH01000566G0860, PH01002324G0320, PH01000142G0190, PH01000516G0010, PH01000201G0350, PH01001075G0390, PH01000104G1330, PH01001210G0460, PH01000092G1060, PH01001290G0300, PH01000504G0590, PH01001641G0050, PH01000115G1590, PH01000982G0590, PH01003109G0020, PH01001668G0430, PH01000617G0160, PH01000847G0490, PH01003235G0110, PH01000050G1100, PH01000072G0780,
PH01000018G2250, PH01002324G0120, PH01004890G0020, PH01001596G0020, PH01001970G0280, PH01002343G0330, PH01001617G0220, PH01000044G2020, PH01002850G0020, PH01003071G0180, PH01001588G0470, PH01003468G0090, PH01000242G1240, PH01000975G0330, PH01005277G0030, PH01000732G0580, PH01000012G1880, PH01000347G0150, PH01000012G2610, PH01004184G0060, PH01000097G1770, PH01002103G0360, PH01000338G0680, PH01000536G0440, PH01000466G0380,
PH01000139G0820, PH01000000G4930, PH01000909G0210, PH01000165G0120, PH01000045G0710, PH01000160G0470, PH01001734G0300, PH01000179G0860, PH01000653G0680, PH01001154G0390, PH01004097G0140, PH01000006G1570, PH01000224G0820, PH01003618G0130, PH01002624G0240, PH01000385G0240, PH01000032G1420, PH01000237G0420, PH01000744G0380, PH01000018G0890, PH01002527G0220, PH01000102G1210, PH01004821G0050, PH01000503G0700, PH01000204G0790,
PH01001019G0530, PH01000370G0460, PH01000047G1080, PH01001446G0050, PH01000141G0660, PH01000987G0060, PH01000626G0090, PH01000218G1020, PH01001090G0180, PH01001617G0040, PH01001731G0320, PH01000600G0300, PH01000186G1270, PH01000059G0810, PH01001359G0130, PH01000360G0720, PH01005199G0080, PH01000603G0710, PH01000045G0630, PH01002144G0260, PH01002111G0010, PH01001658G0380, PH01000291G1090, PH01001683G0200, PH01000746G0370,
PH01000975G0340, PH01000457G0200, PH01001448G0160, PH01005398G0080, PH01000765G0300, PH01000092G1500, PH01001639G0340, PH01001502G0320, PH01000204G0250, PH01000480G0400, PH01000013G0860, PH01000030G2230, PH01000407G0070, PH01000043G0510, PH01002313G0050, PH01001120G0370, PH01000145G0040, PH01000211G0640, PH01003619G0010, PH01001308G0140, PH01000052G0710, PH01002623G0160, PH01003130G0150, PH01001831G0340, PH01000608G0310,
PH01000019G2290, PH01001226G0550, PH01000002G3060, PH01001484G0280, PH01000803G0690, PH01000339G0820, PH01000575G0180, PH01002532G0110, PH01001263G0090, PH01008305G0020, PH01000031G2300, PH01002096G0240, PH01001440G0510, PH01000005G2480, PH01003963G0090, PH01000000G1200, PH01004514G0010, PH01001995G0090, PH01005940G0040, PH01001827G0140, PH01009416G0010, PH01001344G0010, PH01000306G1010, PH01001255G0210, PH01001405G0400,
PH01000171G0680, PH01000000G0330, PH01000894G0160, PH01000114G0050, PH01000971G0370, PH01000674G0560, PH01001880G0470, PH01003092G0290, PH01001333G0160, PH01003322G0270, PH01000046G0310, PH01001381G0480, PH01003216G0190, PH01003323G0170, PH01001031G0350, PH01000534G0530, PH01002424G0260, PH01000285G0600, PH01000212G0130, PH01119916G0010, PH01000553G0500, PH01000524G0460, PH01003937G0050, PH01000114G1300, PH01000620G0200,
PH01000744G0840, PH01000493G0880, PH01001278G0230, PH01157007G0010, PH01003413G0250, PH01002571G0240, PH01001914G0290, PH01004191G0010, PH01000810G0240, PH01001383G0460, PH01001696G0040, PH01000632G0280, PH01000519G0410, PH01046991G0010, PH01000623G0180, PH01000226G0990, PH01000005G3640, PH01000263G0900, PH01001738G0130, PH01000354G0440, PH01001998G0070, PH01002217G0270, PH01000975G0190, PH01001214G0260, PH01001275G0490,
PH01002364G0090, PH01000000G2890, PH01002890G0210, PH01000113G0020, PH01001050G0360, PH01000301G0870, PH01000287G0170, PH01001858G0410, PH01000580G0660, PH01000966G0570, PH01007114G0040, PH01001832G0290, PH01000017G0880, PH01001562G0470, PH01000135G1390, PH01000304G0250, PH01003084G0120, PH01003506G0210, PH01002914G0200, PH01000829G0550, PH01002634G0180, PH01000547G0650, PH01001822G0210, PH01000353G0210, PH01000254G0570,
PH01000217G0030, PH01001830G0370, PH01001756G0310, PH01004325G0050, PH01001381G0470, PH01001519G0200, PH01004889G0040, PH01001064G0620, PH01000031G0380, PH01000411G0050, PH01000803G0440, PH01003318G0230, PH01000915G0510, PH01000091G0030, PH01000662G0390, PH01001090G0490, PH01001736G0240, PH01001590G0190, PH01000942G0280, PH01000336G1210, PH01000663G0570, PH01001535G0080, PH01001197G0530, PH01000210G0040, PH01002082G0230,
PH01002369G0120, PH01000331G1150, PH01000229G1040, PH01000489G0740, PH01000837G0210, PH01003357G0120, PH01000255G0100, PH01000912G0430, PH01001065G0460, PH01000328G0570, PH01003505G0080, PH01003021G0210, PH01001035G0360, PH01001032G0130, PH01000965G0370, PH01000281G0410, PH01000354G0450, PH01000298G0570, PH01000090G0560, PH01000308G0100, PH01000922G0690, PH01000356G0480, PH01000724G0040, PH01001713G0450, PH01001255G0050,
PH01000363G0870, PH01001266G0620, PH01002277G0080, PH01028363G0010, PH01000047G0130, PH01000908G0460, PH01000468G0560, PH01001307G0310, PH01000316G0270, PH01000298G0410, PH01008591G0020, PH01000049G1890, PH01000107G1720, PH01005519G0060, PH01000460G0520, PH01000665G0570, PH01000466G0100, PH01002025G0150, PH01001521G0150, PH01000016G0280, PH01000113G0480, PH01000129G0300, PH01000497G0730, PH01000010G0850, PH01000816G0480,
PH01000733G0670, PH01000086G1560, PH01000908G0230, PH01000988G0460, PH01000933G0250, PH01001253G0410, PH01001214G0280, PH01000382G0290, PH01001614G0280, PH01001230G0270, PH01000021G1240, PH01000093G1590, PH01000616G0330, PH01001406G0500, PH01002073G0290, PH01000052G0040, PH01000348G0740, PH01000765G0370, PH01000846G0140, PH01001500G0090, PH01000146G0750, PH01001037G0610, PH01001051G0530, PH01000762G0750, PH01000887G0660,
PH01000966G0700, PH01000061G0600, PH01000576G0330, PH01000750G0720, PH01002648G0190, PH01000538G0650, PH01000173G0200, PH01000140G1290, PH01002240G0140, PH01003722G0100, PH01003357G0130, PH01001585G0430, PH01000238G0530, PH01000168G0040, PH01002369G0270, PH01000894G0310
